L-tryptophan degradation via kynurenine pathway in Savagea serpentis

Class: Amino-acid degradation. Proteins placed by automatic annotation (unreviewed entries).

Sub-pathway: L-kynurenine from L-tryptophan
Step 1 of 2: tryptophan 2,3-dioxygenase (EC 1.13.11.11). Genes: kynA (IRY55_04870, A0A8J7GBS6)
  L-tryptophan + O2 = N-formyl-L-kynurenine [RHEA:24536]
Step 2 of 2: arylformamidase (EC 3.5.1.9). Genes: kynB (IRY55_04880, A0A8J7GKS0)
  N-formyl-L-kynurenine + H2O = L-kynurenine + formate + H(+) [RHEA:13009]
